# RNA processing > RNA chaperone activities

Organism: Erigeron canadensis
Source: MapMan bin assignment (PLAZA 5.0)

RNA processing > RNA chaperone activities > RNA chaperone (CSP) (8):
- ECA232G4237
- ECA246G3182
- ECA233G0819
- ECA234G4289
- ECA232G3617
- ECA232G4519
- ECA232G1335
- ECA247G0926

RNA processing > RNA chaperone activities > RNA chaperone (RZ1) (1):
ECA238G2158

RNA processing > RNA chaperone activities > RNA chaperone (LA/IRP2) (1):
ECA246G2183

Identifier: 16.7
Parent bin: RNA processing
Child terms with annotated genes: RNA processing > RNA chaperone activities > RNA chaperone (CSP) (8); RNA processing > RNA chaperone activities > RNA chaperone (RZ1) (1); RNA processing > RNA chaperone activities > RNA chaperone (LA/IRP2) (1)
